Regulon: Sobic.006G199800 targets
Species: Sorghum bicolor
Database: PlantRegMap
Method: promoter scan with the factor's binding motif, no further support

Genes with the motif in their promoter (904):
Sobic.001G002600, Sobic.001G006000, Sobic.001G006201, Sobic.001G007200, Sobic.001G007300, Sobic.001G009300, Sobic.001G012300, Sobic.001G012400, Sobic.001G012900, Sobic.001G013400, Sobic.001G013800, Sobic.001G015800, Sobic.001G025201, Sobic.001G025400, Sobic.001G030400, Sobic.001G033400, Sobic.001G034000, Sobic.001G034400, Sobic.001G038300, Sobic.001G051100, Sobic.001G052000, Sobic.001G052300, Sobic.001G052900, Sobic.001G060800, Sobic.001G062900,
Sobic.001G065200, Sobic.001G068700, Sobic.001G074300, Sobic.001G081200, Sobic.001G088000, Sobic.001G096450, Sobic.001G106200, Sobic.001G114800, Sobic.001G116600, Sobic.001G122000, Sobic.001G129100, Sobic.001G131400, Sobic.001G131900, Sobic.001G133300, Sobic.001G134000, Sobic.001G136500, Sobic.001G155900, Sobic.001G166401, Sobic.001G176400, Sobic.001G180600, Sobic.001G183200, Sobic.001G190100, Sobic.001G194401, Sobic.001G196950, Sobic.001G205000,
Sobic.001G206900, Sobic.001G225500, Sobic.001G228100, Sobic.001G228200, Sobic.001G232800, Sobic.001G242500, Sobic.001G245000, Sobic.001G245900, Sobic.001G252800, Sobic.001G260400, Sobic.001G261424, Sobic.001G263500, Sobic.001G270700, Sobic.001G278000, Sobic.001G286500, Sobic.001G288000, Sobic.001G288900, Sobic.001G291100, Sobic.001G293200, Sobic.001G300800, Sobic.001G302400, Sobic.001G302500, Sobic.001G302666, Sobic.001G303200, Sobic.001G303750,
Sobic.001G308200, Sobic.001G308600, Sobic.001G312700, Sobic.001G313301, Sobic.001G322200, Sobic.001G325000, Sobic.001G325700, Sobic.001G326500, Sobic.001G326900, Sobic.001G330200, Sobic.001G334501, Sobic.001G335900, Sobic.001G340300, Sobic.001G344800, Sobic.001G345800, Sobic.001G348100, Sobic.001G353501, Sobic.001G366900, Sobic.001G370100, Sobic.001G377100, Sobic.001G381400, Sobic.001G381700, Sobic.001G389400, Sobic.001G392700, Sobic.001G397000,
Sobic.001G400700, Sobic.001G400800, Sobic.001G402050, Sobic.001G403400, Sobic.001G410200, Sobic.001G413300, Sobic.001G427700, Sobic.001G434200, Sobic.001G437801, Sobic.001G447500, Sobic.001G447900, Sobic.001G453100, Sobic.001G457000, Sobic.001G464100, Sobic.001G469800, Sobic.001G471050, Sobic.001G474001, Sobic.001G484400, Sobic.001G486400, Sobic.001G502900, Sobic.001G506066, Sobic.001G506700, Sobic.001G510800, Sobic.001G512000, Sobic.001G521600,
Sobic.001G530350, Sobic.001G531500, Sobic.001G532000, Sobic.001G540250, Sobic.001G540300, Sobic.001G540400, Sobic.001G543200, Sobic.001G543300, Sobic.001G543400, Sobic.002G011500, Sobic.002G012100, Sobic.002G013200, Sobic.002G027300, Sobic.002G029500, Sobic.002G031200, Sobic.002G036400, Sobic.002G055100, Sobic.002G058100, Sobic.002G061666, Sobic.002G065200, Sobic.002G066700, Sobic.002G073400, Sobic.002G074600, Sobic.002G076400, Sobic.002G076600,
Sobic.002G083000, Sobic.002G083600, Sobic.002G084200, Sobic.002G084800, Sobic.002G085100, Sobic.002G085300, Sobic.002G097601, Sobic.002G101500, Sobic.002G101700, Sobic.002G105250, Sobic.002G110600, Sobic.002G117700, Sobic.002G120850, Sobic.002G121300, Sobic.002G121900, Sobic.002G122400, Sobic.002G126400, Sobic.002G126600, Sobic.002G128000, Sobic.002G133100, Sobic.002G133800, Sobic.002G134400, Sobic.002G137400, Sobic.002G137601, Sobic.002G138300,
Sobic.002G143200, Sobic.002G145000, Sobic.002G145101, Sobic.002G148000, Sobic.002G148750, Sobic.002G155301, Sobic.002G159900, Sobic.002G172100, Sobic.002G172200, Sobic.002G172800, Sobic.002G174100, Sobic.002G174600, Sobic.002G175900, Sobic.002G177500, Sobic.002G184500, Sobic.002G187600, Sobic.002G189750, Sobic.002G195000, Sobic.002G197700, Sobic.002G201700, Sobic.002G202300, Sobic.002G212400, Sobic.002G218600, Sobic.002G219000, Sobic.002G230201,
Sobic.002G233000, Sobic.002G236600, Sobic.002G238800, Sobic.002G241600, Sobic.002G241700, Sobic.002G244500, Sobic.002G253900, Sobic.002G254900, Sobic.002G257100, Sobic.002G257300, Sobic.002G260000, Sobic.002G261800, Sobic.002G264000, Sobic.002G265200, Sobic.002G268300, Sobic.002G271300, Sobic.002G272600, Sobic.002G273300, Sobic.002G276600, Sobic.002G277100, Sobic.002G279600, Sobic.002G283800, Sobic.002G291300, Sobic.002G291500, Sobic.002G295900,
Sobic.002G305600, Sobic.002G311100, Sobic.002G314950, Sobic.002G317800, Sobic.002G321200, Sobic.002G329500, Sobic.002G338000, Sobic.002G338400, Sobic.002G345850, Sobic.002G347800, Sobic.002G347850, Sobic.002G350901, Sobic.002G351100, Sobic.002G351200, Sobic.002G357950, Sobic.002G367850, Sobic.002G367900, Sobic.002G368300, Sobic.002G369500, Sobic.002G370150, Sobic.002G372600, Sobic.002G372800, Sobic.002G373400, Sobic.002G374650, Sobic.002G380550,
Sobic.002G387900, Sobic.002G394900, Sobic.002G396200, Sobic.002G397500, Sobic.002G403200, Sobic.002G405500, Sobic.002G407900, Sobic.002G408000, Sobic.002G410850, Sobic.002G411800, Sobic.002G419000, Sobic.002G419700, Sobic.002G420500, Sobic.002G425900, Sobic.002G426650, Sobic.002G431200, Sobic.003G003101, Sobic.003G003700, Sobic.003G005100, Sobic.003G012500, Sobic.003G015950, Sobic.003G023100, Sobic.003G023200, Sobic.003G023400, Sobic.003G024000,
Sobic.003G024300, Sobic.003G040700, Sobic.003G043800, Sobic.003G049200, Sobic.003G054000, Sobic.003G055500, Sobic.003G058001, Sobic.003G059400, Sobic.003G060400, Sobic.003G073166, Sobic.003G074200, Sobic.003G077700, Sobic.003G078400, Sobic.003G079200, Sobic.003G095301, Sobic.003G098401, Sobic.003G100500, Sobic.003G107700, Sobic.003G109000, Sobic.003G109400, Sobic.003G110200, Sobic.003G112700, Sobic.003G116900, Sobic.003G127100, Sobic.003G128500,
Sobic.003G128700, Sobic.003G129700, Sobic.003G137766, Sobic.003G138500, Sobic.003G143700, Sobic.003G146450, Sobic.003G146800, Sobic.003G148200, Sobic.003G151100, Sobic.003G152400, Sobic.003G153900, Sobic.003G159000, Sobic.003G169900, Sobic.003G183100, Sobic.003G194900, Sobic.003G205900, Sobic.003G211600, Sobic.003G215100, Sobic.003G216600, Sobic.003G217200, Sobic.003G224000, Sobic.003G233700, Sobic.003G238200, Sobic.003G243100, Sobic.003G245401,
Sobic.003G249500, Sobic.003G251100, Sobic.003G258200, Sobic.003G262650, Sobic.003G270800, Sobic.003G275200, Sobic.003G276800, Sobic.003G279300, Sobic.003G280900, Sobic.003G281900, Sobic.003G286450, Sobic.003G294400, Sobic.003G299800, Sobic.003G304900, Sobic.003G306100, Sobic.003G314566, Sobic.003G318300, Sobic.003G321200, Sobic.003G324100, Sobic.003G325500, Sobic.003G329000, Sobic.003G332000, Sobic.003G332401, Sobic.003G336600, Sobic.003G347440,
Sobic.003G347900, Sobic.003G348800, Sobic.003G369900, Sobic.003G373500, Sobic.003G374850, Sobic.003G381800, Sobic.003G381900, Sobic.003G389300, Sobic.003G391600, Sobic.003G392550, Sobic.003G397600, Sobic.003G402600, Sobic.003G412500, Sobic.003G426900, Sobic.003G427000, Sobic.003G434100, Sobic.003G441900, Sobic.003G443300, Sobic.003G445400, Sobic.004G004300, Sobic.004G006100, Sobic.004G006600, Sobic.004G007400, Sobic.004G007600, Sobic.004G008900,
Sobic.004G012100, Sobic.004G013800, Sobic.004G014500, Sobic.004G016000, Sobic.004G017950, Sobic.004G018400, Sobic.004G022900, Sobic.004G023100, Sobic.004G031400, Sobic.004G051300, Sobic.004G058050, Sobic.004G061500, Sobic.004G066800, Sobic.004G068800, Sobic.004G076900, Sobic.004G078000, Sobic.004G080500, Sobic.004G082101, Sobic.004G082151, Sobic.004G082300, Sobic.004G093600, Sobic.004G095300, Sobic.004G095400, Sobic.004G107800, Sobic.004G108600,
Sobic.004G109750, Sobic.004G113100, Sobic.004G116200, Sobic.004G118000, Sobic.004G131700, Sobic.004G149200, Sobic.004G152400, Sobic.004G153800, Sobic.004G166500, Sobic.004G167000, Sobic.004G171400, Sobic.004G173200, Sobic.004G181500, Sobic.004G187900, Sobic.004G191800, Sobic.004G192400, Sobic.004G193800, Sobic.004G195000, Sobic.004G198701, Sobic.004G199100, Sobic.004G200800, Sobic.004G200833, Sobic.004G201100, Sobic.004G202800, Sobic.004G206100,
Sobic.004G212300, Sobic.004G212350, Sobic.004G215400, Sobic.004G217100, Sobic.004G220600, Sobic.004G221600, Sobic.004G221700, Sobic.004G225300, Sobic.004G227200, Sobic.004G227500, Sobic.004G233400, Sobic.004G234300, Sobic.004G237200, Sobic.004G239500, Sobic.004G247000, Sobic.004G247650, Sobic.004G253400, Sobic.004G257400, Sobic.004G259200, Sobic.004G260000, Sobic.004G260900, Sobic.004G261300, Sobic.004G262600, Sobic.004G266200, Sobic.004G267500,
Sobic.004G268300, Sobic.004G277501, Sobic.004G280100, Sobic.004G280800, Sobic.004G287900, Sobic.004G288000, Sobic.004G288100, Sobic.004G288600, Sobic.004G290000, Sobic.004G292866, Sobic.004G303200, Sobic.004G309300, Sobic.004G313700, Sobic.004G314800, Sobic.004G315300, Sobic.004G324350, Sobic.004G325000, Sobic.004G325400, Sobic.004G329600, Sobic.004G330000, Sobic.004G330100, Sobic.004G330700, Sobic.004G332800, Sobic.004G348000, Sobic.004G349650,
Sobic.004G352500, Sobic.004G356100, Sobic.004G356400, Sobic.005G016900, Sobic.005G020700, Sobic.005G025900, Sobic.005G034200, Sobic.005G035850, Sobic.005G040400, Sobic.005G040500, Sobic.005G042400, Sobic.005G045900, Sobic.005G050300, Sobic.005G050350, Sobic.005G060600, Sobic.005G069000, Sobic.005G069332, Sobic.005G069500, Sobic.005G069800, Sobic.005G074300, Sobic.005G079500, Sobic.005G084850, Sobic.005G087600, Sobic.005G088100, Sobic.005G090500,
Sobic.005G092000, Sobic.005G092700, Sobic.005G096800, Sobic.005G105700, Sobic.005G105850, Sobic.005G110505, Sobic.005G110556, Sobic.005G110700, Sobic.005G112000, Sobic.005G113300, Sobic.005G113766, Sobic.005G117400, Sobic.005G117901, Sobic.005G128400, Sobic.005G145900, Sobic.005G156000, Sobic.005G163100, Sobic.005G163200, Sobic.005G165632, Sobic.005G165700, Sobic.005G165950, Sobic.005G167700, Sobic.005G169500, Sobic.005G169900, Sobic.005G170300,
Sobic.005G171800, Sobic.005G172400, Sobic.005G172800, Sobic.005G178800, Sobic.005G179100, Sobic.005G181400, Sobic.005G183500, Sobic.005G185000, Sobic.005G192200, Sobic.005G195800, Sobic.005G197350, Sobic.005G207550, Sobic.005G209600, Sobic.005G230200, Sobic.005G231300, Sobic.006G003800, Sobic.006G005200, Sobic.006G005300, Sobic.006G006400, Sobic.006G008650, Sobic.006G025300, Sobic.006G028600, Sobic.006G031200, Sobic.006G031900, Sobic.006G036900,
Sobic.006G037050, Sobic.006G037800, Sobic.006G042425, Sobic.006G047801, Sobic.006G050100, Sobic.006G056900, Sobic.006G064900, Sobic.006G065200, Sobic.006G077300, Sobic.006G079300, Sobic.006G084400, Sobic.006G091800, Sobic.006G092800, Sobic.006G099700, Sobic.006G102550, Sobic.006G105750, Sobic.006G120500, Sobic.006G135800, Sobic.006G142365, Sobic.006G143600, Sobic.006G150500, Sobic.006G150600, Sobic.006G165400, Sobic.006G166000, Sobic.006G172550,
Sobic.006G175400, Sobic.006G188100, Sobic.006G190500, Sobic.006G190900, Sobic.006G194500, Sobic.006G199800, Sobic.006G203800, Sobic.006G209700, Sobic.006G220100, Sobic.006G220400, Sobic.006G242900, Sobic.006G243400, Sobic.006G246800, Sobic.006G253600, Sobic.006G255900, Sobic.006G257550, Sobic.006G266800, Sobic.006G274200, Sobic.006G274300, Sobic.006G276533, Sobic.006G277500, Sobic.006G277550, Sobic.006G278600, Sobic.006G278900, Sobic.006G279600,
Sobic.006G280300, Sobic.007G002500, Sobic.007G003800, Sobic.007G004600, Sobic.007G010550, Sobic.007G012400, Sobic.007G017700, Sobic.007G018200, Sobic.007G023100, Sobic.007G025600, Sobic.007G030100, Sobic.007G032000, Sobic.007G033800, Sobic.007G033900, Sobic.007G035000, Sobic.007G035300, Sobic.007G037100, Sobic.007G039856, Sobic.007G040200, Sobic.007G040301, Sobic.007G051700, Sobic.007G053100, Sobic.007G058001, Sobic.007G058100, Sobic.007G068100,
Sobic.007G078100, Sobic.007G080100, Sobic.007G083200, Sobic.007G083900, Sobic.007G087700, Sobic.007G089300, Sobic.007G094000, Sobic.007G094300, Sobic.007G099400, Sobic.007G101800, Sobic.007G103500, Sobic.007G104600, Sobic.007G105100, Sobic.007G106400, Sobic.007G121300, Sobic.007G123850, Sobic.007G126400, Sobic.007G126900, Sobic.007G134300, Sobic.007G135800, Sobic.007G137600, Sobic.007G138900, Sobic.007G140200, Sobic.007G143600, Sobic.007G146300,
Sobic.007G146350, Sobic.007G146600, Sobic.007G151200, Sobic.007G163400, Sobic.007G163466, Sobic.007G167900, Sobic.007G170100, Sobic.007G170900, Sobic.007G172500, Sobic.007G177100, Sobic.007G186000, Sobic.007G195100, Sobic.007G195300, Sobic.007G198400, Sobic.007G201400, Sobic.007G201800, Sobic.007G211300, Sobic.007G218800, Sobic.007G220300, Sobic.007G222900, Sobic.007G224300, Sobic.007G224900, Sobic.008G007300, Sobic.008G009600, Sobic.008G010750,
Sobic.008G023600, Sobic.008G033250, Sobic.008G033350, Sobic.008G033900, Sobic.008G040201, Sobic.008G046600, Sobic.008G047000, Sobic.008G051500, Sobic.008G055100, Sobic.008G057400, Sobic.008G059700, Sobic.008G066000, Sobic.008G067400, Sobic.008G068100, Sobic.008G068700, Sobic.008G069300, Sobic.008G071400, Sobic.008G075350, Sobic.008G078900, Sobic.008G082800, Sobic.008G099600, Sobic.008G101500, Sobic.008G109950, Sobic.008G110900, Sobic.008G113800,
Sobic.008G116000, Sobic.008G118500, Sobic.008G118600, Sobic.008G122300, Sobic.008G122600, Sobic.008G124900, Sobic.008G126100, Sobic.008G127500, Sobic.008G128900, Sobic.008G129200, Sobic.008G131601, Sobic.008G133300, Sobic.008G133900, Sobic.008G139700, Sobic.008G144000, Sobic.008G156800, Sobic.008G161401, Sobic.008G161500, Sobic.008G163300, Sobic.008G164101, Sobic.008G166700, Sobic.008G168400, Sobic.008G170500, Sobic.008G173300, Sobic.008G179600,
Sobic.008G179700, Sobic.008G179800, Sobic.008G181000, Sobic.008G181400, Sobic.008G182500, Sobic.008G184000, Sobic.008G191100, Sobic.009G010400, Sobic.009G011901, Sobic.009G014600, Sobic.009G023300, Sobic.009G026300, Sobic.009G032200, Sobic.009G034300, Sobic.009G034400, Sobic.009G035601, Sobic.009G035700, Sobic.009G041800, Sobic.009G041900, Sobic.009G045400, Sobic.009G047600, Sobic.009G051101, Sobic.009G051900, Sobic.009G057700, Sobic.009G058100,
Sobic.009G061000, Sobic.009G064400, Sobic.009G064500, Sobic.009G066300, Sobic.009G068000, Sobic.009G071000, Sobic.009G071300, Sobic.009G072066, Sobic.009G073800, Sobic.009G074850, Sobic.009G075300, Sobic.009G077400, Sobic.009G080600, Sobic.009G085400, Sobic.009G088200, Sobic.009G095300, Sobic.009G100050, Sobic.009G107080, Sobic.009G109925, Sobic.009G111600, Sobic.009G114700, Sobic.009G115400, Sobic.009G115600, Sobic.009G118900, Sobic.009G119300,
Sobic.009G120200, Sobic.009G124000, Sobic.009G126900, Sobic.009G131400, Sobic.009G132800, Sobic.009G136950, Sobic.009G139400, Sobic.009G139500, Sobic.009G147300, Sobic.009G148200, Sobic.009G151100, Sobic.009G152600, Sobic.009G155800, Sobic.009G157450, Sobic.009G158500, Sobic.009G158800, Sobic.009G165500, Sobic.009G168100, Sobic.009G171100, Sobic.009G176700, Sobic.009G179950, Sobic.009G181600, Sobic.009G181700, Sobic.009G184000, Sobic.009G194000,
Sobic.009G197000, Sobic.009G203700, Sobic.009G205400, Sobic.009G207900, Sobic.009G209500, Sobic.009G210500, Sobic.009G214400, Sobic.009G217200, Sobic.009G220000, Sobic.009G229200, Sobic.009G232800, Sobic.009G233000, Sobic.009G238500, Sobic.009G238900, Sobic.009G239900, Sobic.009G248200, Sobic.009G255800, Sobic.009G257500, Sobic.010G001400, Sobic.010G001800, Sobic.010G002000, Sobic.010G002500, Sobic.010G005600, Sobic.010G009300, Sobic.010G016500,
Sobic.010G019900, Sobic.010G024600, Sobic.010G025300, Sobic.010G030200, Sobic.010G030700, Sobic.010G034100, Sobic.010G034200, Sobic.010G041000, Sobic.010G051900, Sobic.010G053700, Sobic.010G056600, Sobic.010G056800, Sobic.010G056900, Sobic.010G057400, Sobic.010G066700, Sobic.010G071600, Sobic.010G073700, Sobic.010G074000, Sobic.010G074300, Sobic.010G074432, Sobic.010G075800, Sobic.010G080500, Sobic.010G082100, Sobic.010G113300, Sobic.010G116900,
Sobic.010G118300, Sobic.010G120800, Sobic.010G124200, Sobic.010G125866, Sobic.010G127800, Sobic.010G130100, Sobic.010G135000, Sobic.010G138300, Sobic.010G147500, Sobic.010G150450, Sobic.010G152500, Sobic.010G155300, Sobic.010G160500, Sobic.010G161450, Sobic.010G165100, Sobic.010G165900, Sobic.010G166700, Sobic.010G166950, Sobic.010G168200, Sobic.010G170550, Sobic.010G183201, Sobic.010G192200, Sobic.010G192300, Sobic.010G198000, Sobic.010G200400,
Sobic.010G203600, Sobic.010G205200, Sobic.010G205300, Sobic.010G228200, Sobic.010G228300, Sobic.010G234100, Sobic.010G238800, Sobic.010G239600, Sobic.010G241100, Sobic.010G242900, Sobic.010G246500, Sobic.010G248900, Sobic.010G250200, Sobic.010G258600, Sobic.010G259500, Sobic.010G259600, Sobic.010G260200, Sobic.010G261200, Sobic.010G263151, Sobic.010G263200, Sobic.010G269100, Sobic.010G271000, Sobic.010G271200, Sobic.010G272501, Sobic.010G276000,
Sobic.010G276800, Sobic.010G278300, Sobic.K005101, Sobic.K025900
